MapMan bin: Coenzyme metabolism > tetrahydrofolate metabolism > pterin biosynthesis > Nudix-type hydrolase
Species: Durio zibethinus
Database: MapMan bin assignment (PLAZA 5.0)
Identifier: 7.5.2.2
Parent bin: Coenzyme metabolism > tetrahydrofolate metabolism > pterin biosynthesis

Genes assigned to this bin (1):
- Duzib251G0274
